Mucin type O-glycan biosynthesis - Bucephala clangula (common goldeneye)
KEGG pathway bcla00512
Organism: Bucephala clangula (common goldeneye) (Eukaryotes > Animals > Birds > Anseriformes)
Projected from a reference pathway through KEGG orthologs, so not all of it need apply to this organism.
Only part of this genome's gene assignments is listed here.
Class: Metabolism > Glycan biosynthesis and metabolism

O-glycans are a class of glycans that modify serine or threonine residues of proteins. Biosynthesis of O-glycans starts from the transfer of N-acetylgalactosamine (GalNAc) to serine or threonine. The first GalNAc may be extended with sugars including galactose, N-acetylglucosamine, fucose, or sialic acid, but not mannose, glucose, or xylose. Depending on the sugars added, there are four common O-glycan core structures, cores 1 through 4, and an additional four, cores 5 though 8. Mucins are highly O-glycosylated glycoproteins ubiquitous in mucous secretions on cell surfaces and in body fluids. Mucin O-glycans can be branched, and many sugars or groups of sugars are antigenic. Important modifications of mucin O-glycans include O-acetylation of sialic acid and O-sulfation of galactose and N-acetylglucosamine.

O-glycan biosynthesis, mucin type core (module M00056, partly present):
1) [Protein]-L-serine + UDP-N-acetyl-D-galactosamine => Tn antigen. Reaction R05907.
2) Tn antigen => Thomsen-Friedenreich antigen. UDP-D-galactose + Tn antigen <=> UDP + Thomsen-Friedenreich antigen (R05908, EC 2.4.1.122). Catalysed by glycoprotein-N-acetylgalactosamine 3-beta-galactosyltransferase: C1GALT1 (308443521).
3) Thomsen-Friedenreich antigen => (Gal)1 (GalNAc)1 (GlcNAc)1 (Ser/Thr)1. UDP-N-acetyl-D-glucosamine + Thomsen-Friedenreich antigen <=> UDP + G00025 (R05912, EC 2.4.1.102). Catalysed by N-acetylglucosaminyltransferase 3, mucin type: GCNT3 (308448295); beta-1,6-N-acetylglucosaminyltransferase 4: GCNT4 (308455420).
4) From the product of step 1: Tn antigen => (GalNAc)1 (GlcNAc)1 (Ser/Thr)1. Reaction R05909.
5) (GalNAc)1 (GlcNAc)1 (Ser/Thr)1 => (GalNAc)1 (GlcNAc)2 (Ser/Thr)1. UDP-N-acetyl-D-glucosamine + G00028 <=> UDP + G00029 (R05915, EC 2.4.1.148). Catalysed by N-acetylglucosaminyltransferase 3, mucin type: GCNT3.
6) From the product of step 1: Tn antigen => (GalNAc)1 (GlcNAc)1 (Ser/Thr)1. Reaction R05910.

Further reactions:
- (GalNAc)1 (GlcNAc)1 (Ser/Thr)1 => (Gal)1 (GalNAc)1 (GlcNAc)1 (Ser/Thr)1. UDP-D-galactose + G00031 <=> UDP + G00032 (R07628, EC 2.4.1.-). Catalysed by beta-1,4-galactosyltransferase 5: B4GALT5 (308450288).
